Organism: Punica granatum
Source: MapMan bin assignment (PLAZA 5.0)

Genes assigned to this bin (1):
- PGR111G0126

MapMan bin: Photosynthesis > photophosphorylation > ATP synthase complex > peripheral CF1 subcomplex > subunit alpha
Identifier: 1.1.9.2.1
Parent bin: Photosynthesis > photophosphorylation > ATP synthase complex > peripheral CF1 subcomplex
